One subsystem of Gut microbiome atlas model msp_1361, a genome-scale metabolic model of unclassified Porphyromonas (metagenomic species pangenome msp_1361): 7 reactions.
The model file names no subsystems; reactions are grouped by the subsystem or pathway that their identifiers have in BiGG, VMH, KEGG or MetaCyc, so a group may be only a fragment of its pathway.

1. (R)-2-Methyl-3-oxopropanoyl-CoA CoA-carbonylmutase, EC 5.4.99.2
   L-methylmalonyl-CoA <-> Succinyl-CoA  (cytosol)

2. L-Leucine:2-oxoglutarate aminotransferase, EC 2.6.1.42, 2.6.1.6, 2.6.1.67
   2-Oxoglutarate + L-Leucine <-> L-Glutamate + 4MOP  (cytosol)

3. L-Valine:2-oxoglutarate aminotransferase, EC 2.6.1.42, 2.6.1.6
   2-Oxoglutarate + L-Valine <-> L-Glutamate + 3-Methyl-2-oxobutanoate  (cytosol)

4. L-Isoleucine:2-oxoglutarate aminotransferase, EC 2.6.1.42
   2-Oxoglutarate + L-Isoleucine <-> L-Glutamate + 3MOP  (cytosol)

5. Propanoyl-CoA:carbon-dioxide ligase (ADP-forming), EC 6.4.1.3
   ATP + Propionyl-CoA + H2CO3 -> ADP + Phosphate + H+ + D-methylmalonyl-CoA  (cytosol)

6. (S)-Methylmalonate semialdehyde:NAD+ oxidoreductase, EC 1.2.1.3
   H2O + NAD + 3-Oxo-2-methylpropanoate -> NADH + 2 H+ + Methylmalonate  (cytosol)

7. 3-Methylcrotonoyl-CoA:carbon-dioxide ligase (ADP-forming), EC 6.4.1.4
   ATP + H2CO3 + Dimethylacryloyl-CoA <-> ADP + Phosphate + H+ + 3-Methylglutaconyl-CoA  (cytosol)

Subsystem: Valine, leucine and isoleucine degradation